# Nucleotide metabolism > deoxynucleotides > salvage pathway > thymidine kinase (TK1)

Organism: Acer truncatum
Source: MapMan bin assignment (PLAZA 5.0)

Genes assigned to this bin (2):
- Atru.chr1.2355
- Atru.chr6.3349

Identifier: 6.3.2.1
Parent bin: Nucleotide metabolism > deoxynucleotides > salvage pathway
